Organism: Christiangramia forsetii KT0803, genome GCF_000060345.1 (Bacteroidota); 20 of 26 orthologous groups of one pathway present.

- AlaS, Alanyl-tRNA synthetase (COG0013; EC 6.1.1.7): GFO_RS01115 (WP_011708156.1, 871 aa)
- AsnS, Aspartyl/asparaginyl-tRNA synthetase (COG0017; EC 6.1.1.22): GFO_RS00475 (WP_011708023.1, 480 aa)
- ArgS, Arginyl-tRNA synthetase (COG0018; EC 6.1.1.19): GFO_RS13185 (WP_041250387.1, 592 aa)
- AspS, Aspartyl-tRNA synthetase (COG0173; EC 6.1.1.12): GFO_RS14545 (WP_041250154.1, 582 aa)
- CysS, Cysteinyl-tRNA synthetase (COG0215; EC 6.1.1.16): GFO_RS12915 (WP_011710598.1, 494 aa)
- GatA, Asp-tRNAAsn/Glu-tRNAGln amidotransferase A subunit or related amidase (COG0154; EC 6.3.5.7): GFO_RS10550 (WP_011710108.1, 544 aa)
- GRS1, Glycyl-tRNA synthetase (COG0423; EC 6.1.1.14): GFO_RS16665 (WP_011711373.1, 515 aa)
- HisS, Histidyl-tRNA synthetase (COG0124; EC 6.1.1.21): GFO_RS05240 (WP_011709006.1, 456 aa)
- IleS, Isoleucyl-tRNA synthetase (COG0060; EC 6.1.1.5): GFO_RS14990 (WP_011711028.1, 1134 aa)
- LeuS, Leucyl-tRNA synthetase (COG0495; EC 6.1.1.4): GFO_RS14295 (WP_011710877.1, 962 aa)
- LysU, Lysyl-tRNA synthetase (class II) (COG1190; EC 6.1.1.6): GFO_RS13805 (WP_229664755.1, 563 aa)
- MetG, Methionyl-tRNA synthetase (COG0143; EC 6.1.1.10): GFO_RS14595 (WP_011710945.1, 691 aa)
- PheS, Phenylalanyl-tRNA synthetase alpha subunit (COG0016; EC 6.1.1.20): GFO_RS16155 (WP_011711265.1, 339 aa)
- PheT, Phenylalanyl-tRNA synthetase beta subunit (COG0072; EC 6.1.1.20): GFO_RS10995 (WP_011710201.1, 808 aa)
- ProS, Prolyl-tRNA synthetase (COG0442; EC 6.1.1.15): GFO_RS12880 (WP_011710591.1, 492 aa)
- SerS, Seryl-tRNA synthetase (COG0172; EC 6.1.1.11): GFO_RS16540 (WP_011711345.1, 423 aa)
- TrpS, Tryptophanyl-tRNA synthetase (COG0180; EC 6.1.1.2): GFO_RS15320 (WP_011711095.1, 322 aa)
- TyrS, Tyrosyl-tRNA synthetase (COG0162; EC 6.1.1.1): GFO_RS00555 (WP_011708039.1, 431 aa)
- ThrS, Threonyl-tRNA synthetase (COG0441; EC 6.1.1.3): GFO_RS02880 (WP_041250223.1, 650 aa)
- ValS, Valyl-tRNA synthetase (COG0525; EC 6.1.1.9): GFO_RS13840 (WP_011710781.1, 876 aa)
Not found in this genome: GatB (COG0064), GatC (COG0721), GlyS (COG0751), GlyQ (COG0752), LysS (COG1384), SepRS (COG2024)

Pathway or system: Aminoacyl-tRNA synthetases.
